16bestgem Fragilariopsis cylindrus: purine ribonucleosides degradation
Organism: Fragilariopsis cylindrus
6 reactions and 12 genes.

reaction | equation | compartment | EC | gene rule | PMID
ADENODEAMIN-RXN: adenosine deaminase | adenosine + H2O + H+ -> inosine + ammonium | cytosol | - | (FRACYDRAFT_149007) or (FRACYDRAFT_235492) or (FRACYDRAFT_226334 and FRACYDRAFT_153262) or (FRACYDRAFT_149754) or (FRACYDRAFT_232848) or (FRACYDRAFT_226334) or (FRACYDRAFT_197036) or (FRACYDRAFT_185726) or (FRACYDRAFT_238041) or (FRACYDRAFT_240186) | -
INOPHOSPHOR-RXN: inosine:orthophosphate ribosyltransferase | inosine + phosphate <-> hypoxanthine + α-D-ribose-1-phosphate | cytosol | - | FRACYDRAFT_189350 | -
ADENPHOSPHOR-RXN: Adenosine:orthophosphate ribosyltransferase | adenosine + phosphate <-> adenine + α-D-ribose-1-phosphate | cytosol | - | FRACYDRAFT_189350 | -
PPENTOMUT-RXN: D-Ribose 1,5-phosphomutase | α-D-ribose-1-phosphate <-> D-ribose 5-phosphate | cytosol | - | FRACYDRAFT_186177 | -
RXN0-5199: guanosine:orthophosphate ribosyltransferase | guanosine + phosphate <-> guanine + α-D-ribose-1-phosphate | cytosol | - | FRACYDRAFT_189350 | -
XANTHOSINEPHOSPHORY-RXN: Xanthosine:orthophosphate ribosyltransferase | xanthosine + phosphate <-> xanthine + α-D-ribose-1-phosphate | cytosol | - | FRACYDRAFT_189350 | -

Genes: FRACYDRAFT_149007, FRACYDRAFT_235492, FRACYDRAFT_226334, FRACYDRAFT_153262, FRACYDRAFT_149754, FRACYDRAFT_232848, FRACYDRAFT_197036, FRACYDRAFT_185726, FRACYDRAFT_238041, FRACYDRAFT_240186, FRACYDRAFT_189350, FRACYDRAFT_186177